# Cell wall organisation > cellulose > cellulose-hemicellulose network assembly > regulatory protein (KOBITO)

Organism: Physcomitrium patens
Source: MapMan bin assignment (MapMan store resource 542)

Genes assigned to this bin (2):
- pp3c13_16560v3.1
- pp3c4_7880v3.1

Identifier: 21.1.2.3
Parent bin: Cell wall organisation > cellulose > cellulose-hemicellulose network assembly
